Organism: Equus caballus

Receptors in cell-cell communication lists:
- ITGB1: listed by ConnectomeDB2025; inferred from the human pair; PMID 2527614

Ligand: FBLN1